AGORA2 Actinomyces timonensis DSM 23838: Heme synthesis
Organism: Actinomyces timonensis DSM 23838
7 reactions and 7 genes.

- 2 5-Amino-4-oxopentanoate => 2 H2O + H+ + Porphobilinogen in the cytosol. Porphobilinogen Synthase (EC 4.2.1.24), encoded by A1QA_RS0104185. Rhea 24067; KEGG R00036; MetaNetX MNXR103095.
- H2O + 4 Porphobilinogen => Hydroxymethylbilane + 4 Ammonium in the cytosol. Hydroxymethylbilane Synthase (EC 2.5.1.61, 4.3.1.8), encoded by A1QA_RS0104175. Rhea 13188; KEGG R00084; MetaNetX MNXR100658.
- 4 H+ + Uroporphyrinogen III => 4 CO2 + Coproporphyrinogen III in the cytosol. Uroporphyrinogen Decarboxylase (Uroporphyrinogen Iii) (EC 4.1.1.37), encoded by A1QA_RS13390. KEGG R03197; MetaNetX MNXR105140.
- Coproporphyrinogen III + 2 H+ + O2 => 2 CO2 + 2 H2O + Protoporphyrinogen IX in the cytosol. Coproporphyrinogen Oxidase (O2 Required) (EC 1.3.3.3), encoded by A1QA_RS0108005. Rhea 18260; KEGG R03220; MetaNetX MNXR96880.
- 3 O2 + 2 Protoporphyrinogen IX => 6 H2O + 2 Protoporphyrin in the cytosol. protoporphyrin hydrolase (EC 1.3.3.4), encoded by A1QA_RS13395. MetaNetX MNXR69777.
- Fe2+ + Protoporphyrin => 2 H+ + Protoheme in the cytosol. Ferrochelatase, Cytosol, encoded by A1QA_RS0108015 or A1QA_RS0104155. MetaNetX MNXR70157.
- UroporphyrinogenI + 4 H+ => 4 CO2 + Coproporphyrinogen I in the cytosol. uroporphyrinogen decarboxylase (uroporphyrinogen I) (EC 4.1.1.37), encoded by A1QA_RS13390. MetaNetX MNXR5289.